A KEGG organism pathway
Organism: Rhizobium phaseoli (Prokaryotes > Bacteria > Alphaproteobacteria > Rhizobium) (part 2 of 2)
Genes are placed on KEGG's reference pathway by orthology. The organism may not use every step.

Genes:
- AMC79_CH02478: sulfate transporter/antisigma-factor antagonist STAS domain-containing protein [K02066]
- AMC79_CH02477: ABC transporter ATP-binding protein [K02065]
- AMC79_CH00237: ABC-type basic membrane lipoprotein [K07335]
- AMC79_PD00226: ABC-type basic membrane lipoprotein [K07335]
- AMC79_CH02208: ABC-type basic membrane lipoprotein [K07335]
- AMC79_PD00104: ABC-type basic membrane lipoprotein [K07335]
- AMC79_CH00239: sugar ABC transporter permease protein [K23535]
- AMC79_PD00103: sugar ABC transporter permease protein [K23535]
- AMC79_CH02206: sugar ABC transporter permease protein [K23535]
- AMC79_PD00223: ABC transporter permease protein [K23535]
- AMC79_PD00222: sugar ABC transporter permease protein [K23536]
- AMC79_PD00102: sugar ABC transporter permease protein [K23536]
- AMC79_CH00240: sugar ABC transporter permease protein [K23536]
- AMC79_CH02207: sugar ABC transporter permease protein [K23536]
- AMC79_PD00224: sugar ABC transporter ATP-binding protein [K23537]
- AMC79_CH00238: sugar ABC transporter ATP-binding protein [K23537]
- AMC79_PD00099: sugar ABC transporter ATP-binding protein [K23537]
- AMC79_CH02205: sugar ABC transporter ATP-binding protein [K23537]
- AMC79_PA00304: sugar ABC transporter substrate-binding protein [K17315]
- AMC79_CH01770: sugar ABC transporter substrate-binding protein [K17315]
- AMC79_CH02591: ABC transporter substrate-binding protein [K17315]
- AMC79_CH03913: sugar ABC transporter substrate-binding protein [K17315]
- AMC79_PA00305: ABC transporter permease protein [K17316]
- AMC79_CH01771: ABC transporter permease protein [K17316]
- AMC79_CH02590: ABC transporter permease protein [K17316]
- AMC79_CH03912: ABC transporter permease protein [K17316]
- AMC79_PA00306: sugar ABC transporter permease protein [K17317]
- AMC79_CH01772: sugar ABC transporter permease protein [K17317]
- AMC79_CH02589: ABC transporter permease protein [K17317]
- AMC79_CH03911: sugar ABC transporter permease protein [K17317]
- AMC79_CH03833: ribose ABC transporter substrate-binding protein [K10439]
- AMC79_PA00248: sugar ABC transporter substrate-binding protein [K10439]
- AMC79_PA00269: sugar ABC transporter substrate-binding protein [K10439]
- rbsB-2 (AMC79_CH02527): ribose ABC transporter substrate-binding protein RbsB 2 [K10439]
- rbsB-1 (AMC79_CH00650): ribose ABC transporter substrate-binding protein RbsB 1 [K10439]
- AMC79_CH03357: sugar ABC transporter substrate-binding protein [K10439]
- AMC79_CH03942: sugar ABC transporter substrate-binding protein [K10439]
- AMC79_PC00105: sugar ABC transporter substrate-binding protein [K10439]
- AMC79_PC00117: sugar ABC transporter substrate-binding protein [K10439]
- AMC79_PC00129: sugar ABC transporter substrate-binding protein [K10439]
- AMC79_PC00136: sugar ABC transporter substrate-binding protein [K10439]
- rbsB-3 (AMC79_PD00262): ribose ABC transporter substrate-binding protein RbsB 3 [K10439]
- AMC79_PD00762: ABC transporter substrate-binding protein [K10439]
- AMC79_PA00147: sugar ABC transporter substrate-binding protein [K10439]
- AMC79_PD00824: sugar ABC transporter substrate-binding protein [K10439]
- AMC79_CH01033: sugar ABC transporter substrate-binding protein [K10439]
- AMC79_CH00531: ABC transporter substrate-binding protein [K10439]
- AMC79_CH00875: sugar ABC transporter substrate-binding protein [K10439]
- AMC79_CH00873: ribose ABC transporter permease protein [K10440]
- AMC79_CH03834: ribose ABC transporter permease protein [K10440]
- AMC79_PA00247: sugar ABC transporter permease protein [K10440]
- rbsC-2 (AMC79_CH02526): ribose ABC transporter permease protein RbsC 2 [K10440]
- rbsC-1 (AMC79_CH00652): ribose ABC transporter permease protein RbsC 1 [K10440]
- AMC79_PA00271: sugar ABC transporter permease protein [K10440]
- AMC79_PA00272: sugar ABC transporter permease protein [K10440]
- AMC79_CH03354: sugar ABC transporter permease protein [K10440]
- AMC79_CH03940: ribose ABC transporter permease protein [K10440]
- AMC79_PC00107: sugar ABC transporter permease protein [K10440]
- AMC79_PC00108: sugar ABC transporter permease protein [K10440]
- AMC79_PC00138: sugar ABC transporter permease protein [K10440]
- AMC79_PC00139: sugar ABC transporter permease protein [K10440]
- rbsC-3 (AMC79_PD00264): ribose ABC transporter permease protein RbsC 3 [K10440]
- AMC79_PD00763: ribose ABC transporter permease protein [K10440]
- AMC79_PA00149: sugar ABC transporter permease protein [K10440]
- AMC79_PA00150: sugar ABC transporter permease protein [K10440]
- AMC79_PD00821: sugar ABC transporter permease protein [K10440]
- AMC79_PD00822: sugar ABC transporter permease protein [K10440]
- AMC79_CH01032: ribose ABC transporter permease protein [K10440]
- AMC79_CH00529: sugar ABC transporter permease protein [K10440]
- AMC79_CH00874: sugar ABC transporter ATP-binding protein [K10441; EC 7.5.2.7]
- rbsA-4 (AMC79_PD00823): ribose ABC transporter ATP-binding protein RbsA 4 [K10441; EC 7.5.2.7]
- rbsA-1 (AMC79_CH02528): ribose ABC transporter ATP-binding protein RbsA 1 [K10441; EC 7.5.2.7]
- rbsA-3 (AMC79_PD00263): ribose ABC transporter ATP-binding protein RbsA 3 [K10441; EC 7.5.2.7]
- AMC79_PC00106: sugar ABC transporter ATP-binding protein [K10441; EC 7.5.2.7]
- AMC79_PC00137: sugar ABC transporter ATP-binding protein [K10441; EC 7.5.2.7]
- AMC79_PA00148: sugar ABC transporter ATP-binding protein [K10441; EC 7.5.2.7]
- AMC79_CH00530: sugar ABC transporter ATP-binding protein [K10441; EC 7.5.2.7]
- AMC79_CH03835: ribose ABC transporter ATP-binding protein [K10441; EC 7.5.2.7]
- AMC79_PA00246: sugar ABC transporter ATP-binding protein [K10441; EC 7.5.2.7]
- AMC79_PA00270: sugar ABC transporter ATP-binding protein [K10441; EC 7.5.2.7]
- AMC79_CH00651: ribose/galactose/methyl galactoside ABC transporter ATP-binding protein [K10441; EC 7.5.2.7]
- AMC79_CH03941: sugar ABC transporter ATP-binding protein [K10441; EC 7.5.2.7]
- AMC79_PD00764: ribose ABC transporter ATP-binding protein [K10441; EC 7.5.2.7]
- AMC79_CH01031: sugar ABC transporter ATP-binding protein [K10441; EC 7.5.2.7]
- araF (AMC79_CH03899): L-arabinose transporter substrate-binding protein AraF [K10537]
- araH (AMC79_CH03897): L-arabinose transporter permease protein AraH [K10538]
- araG (AMC79_CH03898): L-arabinose transporter ATP-binding protein AraG [K10539; EC 7.5.2.12]
- AMC79_CH02209: sugar ABC transporter substrate-binding protein [K23508]
- AMC79_CH02211: sugar ABC transporter permease protein [K23509]
- AMC79_CH02212: sugar ABC transporter permease protein [K23509]
- AMC79_CH02210: sugar ABC transporter ATP-binding protein [K10820; EC 7.5.2.9]
- xylF (AMC79_CH03337): xylose ABC transporter substrate-binding protein XylF [K10543]
- AMC79_PA00332: sugar ABC transporter substrate-binding protein [K10543]
- xylH (AMC79_CH03338): xylose ABC transporter permease protein XylH [K10544]
- AMC79_PA00330: ABC transporter permease protein [K10544]
- AMC79_CH03339: sugar ABC transporter ATP-binding protein [K10545; EC 7.5.2.10]
- AMC79_PA00331: ABC transporter ATP-binding protein [K10545; EC 7.5.2.10]
- AMC79_CH00504: sugar ABC transporter substrate-binding protein [K10552]
- AMC79_CH00505: sugar ABC transporter permease protein [K10553]
- AMC79_CH00506: sugar ABC transporter ATP-binding protein [K10554]
- AMC79_PB00240: sugar ABC transporter substrate-binding protein [K10559]
- AMC79_PB00238: sugar ABC transporter permease protein [K10560]
- AMC79_PB00237: sugar ABC transporter permease protein [K10561]
- rbsA-2 (AMC79_PB00239): ribose ABC transporter ATP-binding protein RbsA 2 [K10562; EC 7.5.2.-]
- rbsB-4 (AMC79_PD00976): ribose ABC transporter substrate-binding protein RbsB 4 [K17202]
- rbsC-4 (AMC79_PD00979): ribose ABC transporter permease protein RbsC 4 [K17203]
- rbsA-5 (AMC79_PD00978): ribose ABC transporter ATP-binding protein RbsA 5 [K17204]
- AMC79_CH02787: rhizopine ABC transporter substrate-binding protein [K17213]
- AMC79_CH04206: rhizopine ABC transporter substrate-binding protein [K17213]
- AMC79_PD00530: rhizopine ABC transporter substrate-binding protein [K17213]
- AMC79_CH04208: sugar ABC transporter permease protein [K17214]
- AMC79_CH04207: sugar ABC transporter ATP-binding protein [K17215]
- AMC79_PD00196: sugar ABC transporter substrate-binding protein [K17237]
- AMC79_PD00197: sugar ABC transporter permease protein [K17238]
- AMC79_PD00198: sugar ABC transporter permease protein [K17239]
- AMC79_PD00199: sugar ABC transporter ATP-binding protein [K17240]
- AMC79_PD00349: sugar ABC transporter substrate-binding protein [K17321]
- AMC79_PD00352: sugar ABC transporter permease protein [K17322]
- AMC79_PD00351: sugar ABC transporter permease protein [K17323]
- AMC79_PD00354: sn-glycerol-3-phosphate ABC transporter ATP-binding protein [K17324]
- AMC79_PD00353: sn-glycerol-3-phosphate ABC transporter ATP-binding protein [K17325]
- ugpB-1 (AMC79_CH02905): sn-glycerol-3-phosphate ABC transporter substrate-binding protein UgpB 1 [K05813]
- ugpB-2 (AMC79_CH03535): sn-glycerol 3-phosphate ABC transporter substrate-binding protein UgpB 2 [K05813]
- ugpA-1 (AMC79_CH02904): sn-glycerol-3-phosphate ABC transporter permease protein UgpA 1 [K05814]
- ugpA-2 (AMC79_CH03534): sn-glycerol-3-phosphate ABC transporter permease protein UgpA 2 [K05814]
- ugpE-1 (AMC79_CH02903): sn-glycerol-3-phosphate ABC transporter permease protein UgpE 1 [K05815]
- ugpE-2 (AMC79_CH03533): sn-glycerol-3-phosphate ABC transporter permease protein UgpE 2 [K05815]
- ugpC-1 (AMC79_CH02906): sn-glycerol-3-phosphate ABC transporter ATP-binding protein UgpC 1 [K05816; EC 7.6.2.10]
- ugpC-2 (AMC79_CH03532): sn-glycerol-3-phosphate ABC transporter ATP-binding protein UgpC 2 [K05816; EC 7.6.2.10]
- AMC79_CH00548: ABC transporter substrate-binding protein [K02040]
- pstC (AMC79_CH00549): phosphate ABC transporter permease protein PstC [K02037]
- pstA (AMC79_CH00550): phosphate ABC transporter permease protein PstA [K02038]
- pstB (AMC79_CH00551): phosphate ABC transporter ATP-binding protein PstB [K02036; EC 7.3.2.1]
- phnD (AMC79_CH00208): phosphonate ABC transporter substrate-binding protein PhnD [K02044]
- AMC79_CH00206: phosphonate ABC transporter permease protein [K02042]
- phnE (AMC79_CH00207): phosphonate ABC transporter permease protein PhnE [K02042]
- phnC (AMC79_CH00209): phosphonate ABC transporter ATP-binding protein PhnC [K02041; EC 7.3.2.2]
- nocT-2 (AMC79_PD00880): nopaline ABC transporter substrate-binding protein NocT 2 [K10018]
- nocT-1 (AMC79_PC00184): nopaline ABC transporter substrate-binding protein NocT 1 [K10018]
- occT-2 (AMC79_PB00080): octopine ABC transporter substrate-binding protein OccT 2 [K10018]
- occT-1 (AMC79_CH02275): octopine ABC transporter substrate-binding protein OccT 1 [K10018]
- occM-1 (AMC79_CH02271): octopine ABC transporter permease protein OccM 1 [K10019]
- occM-2 (AMC79_PB00082): octopine ABC transporter permease protein OccM 2 [K10019]
- nocM-1 (AMC79_PC00185): nopaline ABC transporter permease protein NocM 1 [K10019]
- nocM-2 (AMC79_PD00879): nopaline ABC transporter permease protein NocM 2 [K10019]
- nocQ-1 (AMC79_PC00186): nopaline ABC transporter permease protein NocQ 1 [K10020]
- nocQ-2 (AMC79_PD00878): nopaline ABC transporter permease protein NocQ 2 [K10020]
- occQ-1 (AMC79_CH02272): octopine ABC transporter permease protein OccQ 1 [K10020]
- occQ-2 (AMC79_PB00081): octopine ABC transporter permease protein OccQ 2 [K10020]
- occP-1 (AMC79_CH02270): octopine ABC transporter ATP-binding protein OccP 1 [K10021; EC 7.4.2.1]
- occP-2 (AMC79_PB00083): octopine ABC transporter ATP-binding protein OccP 2 [K10021; EC 7.4.2.1]
- aapJ (AMC79_CH02071): general L-amino acid ABC transporter substrate-binding protein AapJ [K09969]
- AMC79_CH02137: amino acid ABC transporter substrate-binding protein [K09969]
- aapQ (AMC79_CH02070): general L-amino acid ABC transporter permease protein AapQ [K09970]
- AMC79_CH02136: amino acid ABC transporter permease protein [K09970]
- aapM (AMC79_CH02069): general L-amino acid ABC transporter permease protein AapM [K09971]
- AMC79_CH02135: amino acid ABC transporter permease protein [K09971]
- aapP (AMC79_CH02068): general L-amino acid ABC transporter ATP-binding protein AapP [K09972; EC 7.4.2.1]
- AMC79_CH02134: amino acid ABC transporter ATP-binding protein [K09972; EC 7.4.2.1]
- tcyA (AMC79_CH04226): L-cystine ABC transporter substrate-binding protein TcyA [K02424]
- tcyB (AMC79_CH04225): L-cystine ABC transporter permease protein TcyB [K10009]
- tcyC (AMC79_CH04224): L-cystine ABC transporter ATP-binding protein TcyC [K10010; EC 7.4.2.1]
- AMC79_PD00933: branched-chain amino acid ABC transporter substrate-binding protein [K01999]
- AMC79_CH03605: high-affinity branched-chain amino acid ABC transporter substrate-binding protein [K01999]
- AMC79_PA00061: ABC transporter substrate-binding protein [K01999]
- AMC79_PB00226: high-affinity branched-chain amino acid ABC transporter substrate-binding protein [K01999]
- AMC79_CH02409: amino acid ABC transporter substrate-binding protein [K01999]
- AMC79_CH03483: high-affinity branched-chain amino acid ABC transporter substrate-binding protein [K01999]
- AMC79_CH03253: Leu/Ile/Val ABC transporter substrate-binding protein [K01999]
- AMC79_PD00936: branched-chain amino acid ABC transporter permease protein [K01997]
- AMC79_CH03606: high-affinity branched-chain amino acid ABC transporter permease protein [K01997]
- AMC79_PA00059: high-affinity branched-chain amino acid ABC transporter permease protein [K01997]
- livH-2 (AMC79_PB00229): high-affinity branched-chain amino acid ABC transporter permease protein LivH 2 [K01997]
- AMC79_CH01495: branched-chain amino acid ABC transporter permease protein [K01997]
- livH-1 (AMC79_CH03488): high-affinity branched-chain amino acid ABC transporter permease protein LivH 1 [K01997]
- AMC79_PD00937: branched-chain amino acid ABC transporter permease protein [K01998]
- livM-2 (AMC79_PB00230): high-affinity branched-chain amino acid ABC transporter permease protein LivM 2 [K01998]
- livM-1 (AMC79_CH03487): high-affinity branched-chain amino acid ABC transporter permease protein LivM 1 [K01998]
- AMC79_CH03607: high-affinity branched-chain amino acid ABC transporter permease protein [K01998]
- AMC79_PA00060: high-affinity branched-chain amino acid ABC transporter permease protein [K01998]
- AMC79_PD00934: branched-chain amino acid ABC transporter ATP-binding protein [K01995]
- AMC79_CH03608: high-affinity branched-chain amino acid ABC transporter ATP-binding protein [K01995]
- AMC79_PA00058: high-affinity branched-chain amino acid ABC transporter ATP-binding protein [K01995]
- livG-2 (AMC79_PB00227): high-affinity branched-chain amino acid ABC transporter ATP-binding protein LivG 2 [K01995]
- livG-1 (AMC79_CH03486): high-affinity branched-chain amino acid ABC transporter ATP-binding protein LivG 1 [K01995]
- AMC79_PD00935: branched-chain amino acid ABC transporter ATP-binding protein [K01996]
- livF-2 (AMC79_PB00228): high-affinity branched-chain amino acid ABC transporter ATP-binding protein LivF 2 [K01996]
- livF-1 (AMC79_CH03485): high-affinity branched-chain amino acid ABC transporter ATP-binding protein LivF 1 [K01996]
- AMC79_CH03609: high-affinity branched-chain amino acid ABC transporter ATP-binding protein [K01996]
- AMC79_PA00062: high-affinity branched-chain amino acid ABC transporter ATP-binding protein [K01996]
- metQ (AMC79_PD00170): methionine-binding lipoprotein MetQ [K02073]
- metI (AMC79_PD00172): methionine ABC transporter permease protein MetI [K02072]
- metN (AMC79_PD00171): methionine ABC transporter ATP-binding protein MetN [K02071]
- AMC79_CH03479: urea ABC transporter substrate-binding protein UrtA [K11959]
- AMC79_CH03478: urea ABC transporter permease protein UrtB [K11960]
- AMC79_CH03477: urea ABC transporter permease protein UrtC [K11961]
- AMC79_CH03476: urea ABC transporter ATP-binding protein UrtD [K11962]
- AMC79_CH03474: urea ABC transporter ATP-binding protein UrtE [K11963]
- oppA (AMC79_CH03256): oligopeptide ABC transporter substrate-binding protein OppA [K15580]
- oppB (AMC79_CH03257): oligopeptide ABC transporter permease protein OppB [K15581]
- oppC (AMC79_CH03258): oligopeptide ABC transporter permease protein OppC [K15582]
- oppD (AMC79_CH03259): oligopeptide ABC transporter ATP-binding protein OppD [K15583]
- oppF (AMC79_CH03260): oligopeptide ABC transporter ATP-binding protein OppF [K10823]
- dppA (AMC79_CH00779): dipeptide ABC transporter substrate-binding protein DppA [K12368]
- dppB (AMC79_CH00780): dipeptide ABC transporter permease protein DppB [K12369]
- dppC (AMC79_CH00781): dipeptide ABC transporter permease protein DppC [K12370]
- dppD (AMC79_CH00782): dipeptide ABC transporter ATP-binding protein DppD [K12371]
- dppF (AMC79_CH00783): dipeptide ABC transporter ATP-binding protein DppF [K12372]
- AMC79_CH00224: oligopeptide ABC transporter substrate-binding protein [K13893]
- AMC79_CH00225: ABC transporter permease protein [K13894]
- AMC79_CH00226: ABC transporter permease protein [K13895]
- AMC79_CH00227: oligopeptide ABC transporter ATP-binding protein [K13896]
- fhuD (AMC79_PD00680): iron(3+)-hydroxamate ABC transporter substrate-binding protein FhuD [K23227]
- fhuB (AMC79_PD00681): iron(3+)-hydroxamate ABC transporter permease protein FhuB [K23228]
- AMC79_PB00233: Fe(3+)-hydroxamate ABC transporter ATP-binding protein [K10829; EC 7.2.2.16]
- znuA (AMC79_CH02859): Zn-uptake transporter substrate-binding protein ZnuA [K09815]
- znuB (AMC79_CH02857): Zn-uptake transporter permease protein ZnuB [K09816]
- znuC (AMC79_CH02858): Zn-uptake transporter ATP-binding protein ZnuC [K09817; EC 7.2.2.20]
- bioY (AMC79_CH00960): biotin transporter protein BioY [K03523]
- AMC79_CH00961: biotin/cobalt ABC/ECF transporter permease protein [K16783]
- bioM (AMC79_CH00962): biotin/cobalt ABC transporter ATP-binding protein [K16784; EC 7.6.2.-]
- AMC79_CH00804: polysaccharide ABC transporter permease protein [K09690]
- AMC79_CH00803: polysaccharide ABC transporter Wzt-like ATP-binding protein [K09691; EC 7.5.2.14]
- nodJ (AMC79_PC00300): nodulation factor ABC transporter permease protein NodJ [K09694]
- nodI (AMC79_PC00301): nodulation factor ABC transporter ATP-binding protein NodI [K09695]
- lolC (AMC79_CH01656): lipoprotein-releasing system transmembrane protein LolC [K09808]
- lolD (AMC79_CH01657): lipoprotein-releasing system ATP-binding protein LolD [K09810; EC 7.6.2.-]
- ccmD (AMC79_CH04166): cytochrome-c heme transporter protein CcmD/CycX [K02196]
- ccmC (AMC79_CH04165): cytochrome-c heme transporter protein CcmC/CycZ [K02195]
- ccmB (AMC79_CH04164): cytochrome-c heme transporter protein CcmB/CycW [K02194]
- ccmA (AMC79_CH04163): cytochrome-c heme transporter ATP-binding protein CcmA [K02193; EC 7.6.2.5]
- AMC79_CH01481: YjgP/YjgQ family permease protein [K07091]
- AMC79_CH01480: YjgP/YjgQ family permease protein [K11720]
- AMC79_CH00446: ABC transporter ATP-binding protein [K06861; EC 7.5.2.5]
- AMC79_CH04008: cell division protein [K09811]
- ftsE (AMC79_CH04007): cell-division ATP-binding protein FtsE [K09812]
- AMC79_CH00220: lipid A transporter permease/ATP-binding protein [K11085; EC 7.5.2.6]
- AMC79_PB00021: multidrug ABC transporter ATP-binding/permease protein [K18889]
- AMC79_PB00020: multidrug ABC transporter ATP-binding/permease protein [K18890]
- AMC79_PD00275: ABC transporter ATP-binding protein [K11004]
- AMC79_CH01440: ABC transporter ATP-binding protein [K24821]
- AMC79_CH03200: multidrug ABC transporter permease/ATP-binding protein [K18893]
- AMC79_CH03202: multidrug ABC transporter permease/ATP-binding protein [K18893]
- AMC79_CH02729: multidrug ABC transporter permease/ATP-binding protein [K18893]
- AMC79_CH03392: protease secretion system ABC transporter ATP-binding protein PrtD [K12536]
- AMC79_CH00374: protease secretion system ABC transporter ATP-binding protein PrtD [K12536]
- AMC79_CH01835: protease secretion system ABC transporter ATP-binding protein PrtD [K12536]
- AMC79_CH00631: protease secretion system ABC transporter ATP-binding protein PrtD [K12536]
- AMC79_PC00354: bacteriocin ABC transporter ATP-binding protein [K20344]
- cydC (AMC79_PD00189): cysteine ABC transporter ATP-binding/permease protein CydC [K16012]
- cydD (AMC79_PD00190): cysteine ABC transporter ATP-binding/permease protein CydD [K16013]
- AMC79_CH04253: ABC transporter ATP-binding/permease protein [K02471]
- AMC79_CH00537: ABC transporter ATP-binding protein [K02471]

Name of this pathway: ABC transporters - Rhizobium phaseoli
KEGG pathway rpha02010
